Cell wall organisation > hemicellulose > arabinogalactan > biosynthesis > beta-1,6-glucuronosyltransferase
Eragrostis curvula, MapMan bin assignment (PLAZA 5.0)

Identifier: 21.2.5.1.3
Parent bin: Cell wall organisation > hemicellulose > arabinogalactan > biosynthesis

Genes assigned to this bin (1):
- EJB05_00037
